# Teichoic acid biosynthesis - Nocardioides baekrokdamisoli
KEGG pathway nbe00552
Organism: Nocardioides baekrokdamisoli (Prokaryotes > Bacteria > Actinomycetota > Nocardioides)
Projected from a reference pathway through KEGG orthologs, so not all of it need apply to this organism.
Only part of this genome's gene assignments is listed here.
Class: Metabolism > Glycan biosynthesis and metabolism

Teichoic acids (TAs) are a class of cell surface glycopolymers found in the cell wall of Gram-positive bacteria. They are anionic polymers consisting of glycerol phosphate (GroP) or ribitol phosphate (RboP) repeat units linked by phosphodiester bonds. There are two types of teichoic acids: wall teichoic acid (WTA), which is attached to peptidoglycan by a disaccharide linkage unit, and lipoteichoic acid (LTA), which is attached to the plasma membrane by the Glc-DAG anchor. The repat units of both WTA and LTA may further be modified by glycosyl residues and/or D-alanine esters, generating structural variations.

Reactions
  di-trans,poly-cis-Undecaprenyl diphosphate => di-trans,poly-cis-Undecaprenyl phosphate. di-trans,poly-cis-Undecaprenyl diphosphate + H2O <=> di-trans,poly-cis-Undecaprenyl phosphate + Orthophosphate (R05627, EC 3.6.1.27). Catalysed by undecaprenyl-diphosphatase: uppP (Back2_22500).
  UDP-N-acetyl-D-glucosamine + di-trans,poly-cis-Undecaprenyl phosphate => N-Acetyl-alpha-D-glucosaminyl-diphospho-ditrans,octacis-undecaprenol. UDP-N-acetyl-D-glucosamine + di-trans,poly-cis-Undecaprenyl phosphate <=> N-Acetyl-alpha-D-glucosaminyl-diphospho-ditrans,octacis-undecaprenol + UMP (R12859, EC 2.7.8.33). Catalysed by UDP-GlcNAc:undecaprenyl-phosphate/decaprenyl-phosphate GlcNAc-1-phosphate transferase: Back2_06390.
